MapMan bin: Photosynthesis > photorespiration > aminotransferase activities > serine-glyoxylate transaminase
Species: Triticum dicoccoides
Database: MapMan bin assignment (PLAZA 5.0)
Identifier: 1.3.3.2
Parent bin: Photosynthesis > photorespiration > aminotransferase activities

Genes assigned to this bin (2):
- LOC119338420 (serine--glyoxylate aminotransferase-like)
- LOC119333254 (serine--glyoxylate aminotransferase)
